A KEGG organism pathway
Organism: Alloyangia pacifica (Prokaryotes > Bacteria > Alphaproteobacteria > Alloyangia)
Derived from the reference map by orthology, which does not show that the pathway is active here.
Only part of this genome's gene assignments is listed here.

Reaction sequence 1:
1. L-Aspartate => Iminoaspartate. L-Aspartate + Oxygen <=> Iminoaspartate + Hydrogen peroxide (R00481, EC 1.4.3.16). Catalysed by L-aspartate oxidase: CEW88_22680.
2. Iminoaspartate => Quinolinate. Quinolinate + 2 H2O + Orthophosphate <=> Iminoaspartate + Glycerone phosphate (R04292, EC 2.5.1.72). Catalysed by quinolinate synthase: CEW88_22685.
3. Quinolinate => Nicotinate D-ribonucleotide. Nicotinate D-ribonucleotide + Diphosphate + CO2 <=> Quinolinate + 5-Phospho-alpha-D-ribose 1-diphosphate (R03348, EC 2.4.2.19). Catalysed by nicotinate-nucleotide pyrophosphorylase (carboxylating): nadC (CEW88_22675).
4. Nicotinate D-ribonucleotide <=> Deamino-NAD+. ATP + Nicotinate D-ribonucleotide <=> Diphosphate + Deamino-NAD+ (R03005, EC 2.7.7.18). Catalysed by nicotinate-nucleotide adenylyltransferase: CEW88_03150.
5. Deamino-NAD+ => NAD+. ATP + Deamino-NAD+ + Ammonia <=> AMP + Diphosphate + NAD+ (R00189, EC 6.3.1.5). Catalysed by NAD+ synthase: CEW88_01285.

Further reactions:
  Maleic acid <=> Fumarate (R01087, EC 5.2.1.1). Catalysed by maleate isomerase: CEW88_15385.
  Succinate semialdehyde => Succinate. Succinate semialdehyde + NAD+ + H2O <=> Succinate + NADH + H+ (R00713, EC 1.2.1.16). Catalysed by succinate-semialdehyde dehydrogenase / glutarate-semialdehyde dehydrogenase: gabD (CEW88_00055), gabD (CEW88_19280).
  Succinate semialdehyde => Succinate. Succinate semialdehyde + NADP+ + H2O <=> Succinate + NADPH + H+ (R00714, EC 1.2.1.16, 1.2.1.79). Catalysed by succinate-semialdehyde dehydrogenase / glutarate-semialdehyde dehydrogenase: gabD.
  Nicotinate D-ribonucleotide <=> Nicotinate. Nicotinate D-ribonucleotide + Diphosphate + ADP + Orthophosphate <=> Nicotinate + 5-Phospho-alpha-D-ribose 1-diphosphate + ATP + H2O + H+ (R01724, EC 6.3.4.21). Catalysed by nicotinate phosphoribosyltransferase: pncB (CEW88_01140).
  Nicotinate D-ribonucleotide => Nicotinate D-ribonucleoside. Nicotinate D-ribonucleotide + H2O <=> Nicotinate D-ribonucleoside + Orthophosphate (R03346, EC 3.1.3.5). Catalysed by 5'/3'-nucleotidase: CEW88_17750; 5'-nucleotidase / UDP-sugar diphosphatase: CEW88_03230.
  Nicotinate D-ribonucleoside <=> Nicotinate. Nicotinate D-ribonucleoside + Orthophosphate <=> Nicotinate + alpha-D-Ribose 1-phosphate + H+ (R02295, EC 2.4.2.1). Catalysed by purine-nucleoside phosphorylase: deoD (CEW88_11110).
  Deamino-NAD+ => Nicotinate D-ribonucleotide. Deamino-NAD+ + H2O <=> AMP + Nicotinate D-ribonucleotide (R03004, EC 3.6.1.22, 3.6.1.9). Catalysed by NAD+ diphosphatase: CEW88_10790; nucleoside triphosphate diphosphatase: CEW88_09520.
  Nicotinamide => Nicotinate. Nicotinamide + H2O <=> Nicotinate + Ammonia (R01268, EC 3.5.1.19). Catalysed by nicotinamidase/pyrazinamidase: CEW88_01145.
  NAD+ => Nicotinamide D-ribonucleotide. NAD+ + H2O <=> AMP + Nicotinamide D-ribonucleotide (R00103, EC 3.6.1.22, 3.6.1.9). Catalysed by NAD+ diphosphatase: CEW88_10790; nucleoside triphosphate diphosphatase: CEW88_09520.
  Nicotinamide D-ribonucleotide <=> NAD+. ATP + Nicotinamide D-ribonucleotide <=> Diphosphate + NAD+ (R00137, EC 2.7.7.18). Catalysed by nicotinate-nucleotide adenylyltransferase: CEW88_03150.
  NAD+ => Nicotinamide. NAD+ + Histone N6-acetyl-L-lysine + H2O <=> Nicotinamide + Histone-L-lysine + O-Acetyl-ADP-ribose + H+ (R10633, EC 2.3.1.286). Catalysed by NAD-dependent protein deacetylase/lipoamidase: CEW88_04205.
  NAD+ => Nicotinamide. NAD+ + Protein N6-acetyl-L-lysine + H2O <=> Nicotinamide + Protein lysine + O-Acetyl-ADP-ribose + H+ (R10634, EC 2.3.1.286). Catalysed by NAD-dependent protein deacetylase/lipoamidase: CEW88_04205.
  NAD+ <=> NADP+. NADPH + NAD+ + H+ <=> NADP+ + NADH + H+ (R13176, EC 7.1.1.1). Catalysed by proton-translocating NAD(P)+ transhydrogenase subunit alpha: CEW88_08055; proton-translocating NAD(P)+ transhydrogenase subunit beta: pntB (CEW88_08050).
  Nicotinamide D-ribonucleotide => Nicotinate D-ribonucleotide. Nicotinamide D-ribonucleotide + H2O <=> Nicotinate D-ribonucleotide + Ammonia (R02322, EC 3.5.1.42). Catalysed by nicotinamide-nucleotide amidase: CEW88_08210.
  Nicotinamide D-ribonucleotide => Nicotinamide-beta-riboside. Nicotinamide D-ribonucleotide + H2O <=> Nicotinamide-beta-riboside + Orthophosphate (R02323, EC 3.1.3.5). Catalysed by 5'/3'-nucleotidase: CEW88_17750; 5'-nucleotidase / UDP-sugar diphosphatase: CEW88_03230.
  Nicotinamide-beta-riboside <=> Nicotinamide. Nicotinamide-beta-riboside + Orthophosphate <=> Nicotinamide + alpha-D-Ribose 1-phosphate (R02294, EC 2.4.2.1). Catalysed by purine-nucleoside phosphorylase: deoD.

The pathway described above: Nicotinate and nicotinamide metabolism - Alloyangia pacifica
KEGG pathway ypac00760
Class: Metabolism > Metabolism of cofactors and vitamins

Modules complete in this genome:
  NAD biosynthesis, aspartate => quinolinate => NAD (M00115)
